Base excision repair - Thauera aminoaromatica
KEGG pathway tmz03410
Organism: Thauera aminoaromatica (Prokaryotes > Bacteria > Betaproteobacteria > Thauera)
Genes are placed on KEGG's reference pathway by orthology. The organism may not use every step.
Class: Genetic Information Processing > Replication and repair

## Genes
* Tmz1t_3238: endonuclease III [K10773; EC 3.2.2.-, 4.2.99.18]
* Tmz1t_4073: Uracil-DNA glycosylase superfamily [K10800; EC 3.2.2.-]
* Tmz1t_0443: A/G-specific adenine glycosylase [K03575; EC 3.2.2.31]
* Tmz1t_3623: formamidopyrimidine-DNA glycosylase [K10563; EC 3.2.2.23, 4.2.99.18]
* Tmz1t_2227: DNA-3-methyladenine glycosylase I [K01246; EC 3.2.2.20]
* Tmz1t_2255: phage SPO1 DNA polymerase-related protein [K21929; EC 3.2.2.27]
* Tmz1t_0685: exodeoxyribonuclease III Xth [K01142; EC 3.1.11.2]
* Tmz1t_1460: exodeoxyribonuclease III Xth [K01142; EC 3.1.11.2]
* Tmz1t_3813: DNA polymerase I [K02335; EC 2.7.7.7]
* Tmz1t_1969: single-stranded-DNA-specific exonuclease RecJ [K07462; EC 3.1.-.-]
* Tmz1t_2190: DNA ligase, NAD-dependent [K01972; EC 6.5.1.2]
